Pathway: Base excision repair - Rhodopseudomonas boonkerdii
KEGG pathway rbk03410
Organism: Rhodopseudomonas boonkerdii (Prokaryotes > Bacteria > Alphaproteobacteria > Rhodopseudomonas)
Genes are placed on KEGG's reference pathway by orthology. The organism may not use every step.
Class: Genetic Information Processing > Replication and repair

Base excision repair (BER) is the predominant DNA damage repair pathway for the processing of small base lesions, derived from oxidation and alkylation damages. BER is normally defined as DNA repair initiated by lesion-specific DNA glycosylases and completed by either of the two sub-pathways: short-patch BER where only one nucleotide is replaced and long-patch BER where 2-13 nucleotides are replaced. Each sub-pathway of BER relies on the formation of protein complexes that assemble at the site of the DNA lesion and facilitate repair in a coordinated fashion. This process of complex formation appears to provide an increase in specificity and efficiency to the BER pathway, thereby facilitating the maintenance of genome integrity by preventing the accumulation of highly toxic repair intermediates.

Genes
nth (E0H22_01495): endonuclease III [K10773; EC 3.2.2.-, 4.2.99.18]
mutY (E0H22_20410): A/G-specific adenine glycosylase [K03575; EC 3.2.2.31]
E0H22_13760: DNA-3-methyladenine glycosylase [K03652; EC 3.2.2.21]
mutM (E0H22_01920): bifunctional DNA-formamidopyrimidine glycosylase/DNA-(apurinic or apyrimidinic site) lyase [K10563; EC 3.2.2.23, 4.2.99.18]
E0H22_05435: DNA-3-methyladenine glycosylase 2 family protein [K01247; EC 3.2.2.21]
E0H22_05920: DNA-3-methyladenine glycosylase I [K01246; EC 3.2.2.20]
E0H22_09680: DUF4130 domain-containing protein [K21929; EC 3.2.2.27]
E0H22_16160: uracil-DNA glycosylase [K21929; EC 3.2.2.27]
E0H22_20330: uracil-DNA glycosylase [K21929; EC 3.2.2.27]
E0H22_01245: exodeoxyribonuclease III [K01142; EC 3.1.11.2]
xth (E0H22_13130): exodeoxyribonuclease III [K01142; EC 3.1.11.2]
polA (E0H22_23035): DNA polymerase I [K02335; EC 2.7.7.7]
recJ (E0H22_13255): single-stranded-DNA-specific exonuclease RecJ [K07462; EC 3.1.-.-]
ligA (E0H22_08770): NAD-dependent DNA ligase LigA [K01972; EC 6.5.1.2]
